A KEGG organism pathway
Organism: Rhodovulum sulfidophilum (Prokaryotes > Bacteria > Alphaproteobacteria > Rhodovulum)
Projected from a reference pathway through KEGG orthologs, so not all of it need apply to this organism.

Reaction sequence 1
1. Pyruvate => (S)-2-Acetolactate. (S)-2-Acetolactate + CO2 <=> 2 Pyruvate (R00226, EC 2.2.1.6). Catalysed by acetolactate synthase I/II/III large subunit: ilvB (NHU_02457), NHU_03860, NHU_04421; acetolactate synthase I/III small subunit: ilvH (NHU_02459).
2. (S)-2-Acetolactate <=> 3-Hydroxy-3-methyl-2-oxobutanoic acid (R05071, EC 1.1.1.86). Catalysed by ketol-acid reductoisomerase: NHU_00987, NHU_01526.
3. 3-Hydroxy-3-methyl-2-oxobutanoic acid <=> (R)-2,3-Dihydroxy-3-methylbutanoate. (R)-2,3-Dihydroxy-3-methylbutanoate + NADP+ <=> 3-Hydroxy-3-methyl-2-oxobutanoic acid + NADPH + H+ (R04440, EC 1.1.1.86). Catalysed by ketol-acid reductoisomerase: NHU_00987, NHU_01526.
Alternative to steps 2-3: (S)-2-Acetolactate => (R)-2,3-Dihydroxy-3-methylbutanoate. (R)-2,3-Dihydroxy-3-methylbutanoate + NADP+ <=> (S)-2-Acetolactate + NADPH + H+ (R04439, EC 1.1.1.86). Catalysed by ketol-acid reductoisomerase: NHU_00987, NHU_01526.
4. (R)-2,3-Dihydroxy-3-methylbutanoate => 3-Methyl-2-oxobutanoic acid. (R)-2,3-Dihydroxy-3-methylbutanoate <=> 3-Methyl-2-oxobutanoic acid + H2O (R04441, EC 4.2.1.9). Catalysed by dihydroxy-acid dehydratase: NHU_01746.
5. 3-Methyl-2-oxobutanoic acid => L-Valine. L-Valine + 2-Oxoglutarate <=> 3-Methyl-2-oxobutanoic acid + L-Glutamate (R01214, EC 2.6.1.42). Catalysed by branched-chain amino acid aminotransferase: NHU_00755, ilvE (NHU_03971).
6. New starting compound: 2-Oxobutanoate => (S)-2-Aceto-2-hydroxybutanoate. Pyruvate + 2-Oxobutanoate <=> (S)-2-Aceto-2-hydroxybutanoate + CO2 (R08648, EC 2.2.1.6). Catalysed by acetolactate synthase I/II/III large subunit: ilvB, NHU_03860, NHU_04421; acetolactate synthase I/III small subunit: ilvH.
7. (S)-2-Aceto-2-hydroxybutanoate <=> (R)-3-Hydroxy-3-methyl-2-oxopentanoate (R05069, EC 1.1.1.86). Catalysed by ketol-acid reductoisomerase: NHU_00987, NHU_01526.
8. (R)-3-Hydroxy-3-methyl-2-oxopentanoate <=> (R)-2,3-Dihydroxy-3-methylpentanoate. (R)-2,3-Dihydroxy-3-methylpentanoate + NADP+ <=> (R)-3-Hydroxy-3-methyl-2-oxopentanoate + NADPH + H+ (R05068, EC 1.1.1.86). Catalysed by ketol-acid reductoisomerase: NHU_00987, NHU_01526.
9. (R)-2,3-Dihydroxy-3-methylpentanoate => (S)-3-Methyl-2-oxopentanoic acid. (R)-2,3-Dihydroxy-3-methylpentanoate <=> (S)-3-Methyl-2-oxopentanoic acid + H2O (R05070, EC 4.2.1.9). Catalysed by dihydroxy-acid dehydratase: NHU_01746.
10. (S)-3-Methyl-2-oxopentanoic acid => L-Isoleucine. L-Isoleucine + 2-Oxoglutarate <=> (S)-3-Methyl-2-oxopentanoic acid + L-Glutamate (R02199, EC 2.6.1.42). Catalysed by branched-chain amino acid aminotransferase: NHU_00755, ilvE.

Reaction sequence 2
1. 3-Methyl-2-oxobutanoic acid + Acetyl-CoA => alpha-Isopropylmalate. alpha-Isopropylmalate + CoA <=> Acetyl-CoA + 3-Methyl-2-oxobutanoic acid + H2O (R01213, EC 2.3.3.13). Catalysed by 2-isopropylmalate synthase: NHU_00946, NHU_01448.
2. alpha-Isopropylmalate <=> (2R,3S)-3-Isopropylmalate. alpha-Isopropylmalate <=> 2-Isopropylmaleate + H2O (R03968, EC 4.2.1.33). Catalysed by 3-isopropylmalate/(R)-2-methylmalate dehydratase large subunit: leuC (NHU_03755); 3-isopropylmalate/(R)-2-methylmalate dehydratase small subunit: leuD (NHU_03753). Then: (2R,3S)-3-Isopropylmalate <=> 2-Isopropylmaleate + H2O (R04001, EC 4.2.1.33). Catalysed by 3-isopropylmalate/(R)-2-methylmalate dehydratase large subunit: leuC; 3-isopropylmalate/(R)-2-methylmalate dehydratase small subunit: leuD.
3. (2R,3S)-3-Isopropylmalate => 4-Methyl-2-oxopentanoate. (2R,3S)-3-Isopropylmalate + NAD+ <=> (2S)-2-Isopropyl-3-oxosuccinate + NADH + H+ (R04426, EC 1.1.1.85). Catalysed by 3-isopropylmalate dehydrogenase: leuB (NHU_03751). Then: 4-Methyl-2-oxopentanoate + CO2 <=> (2S)-2-Isopropyl-3-oxosuccinate (R01652). Non-enzymatic.

Reaction sequence 3 (genes listed for only part of it)
1. Pyruvate => (R)-2-Methylmalate. Reaction R07399. No gene is listed for this step.
2. (R)-2-Methylmalate => 2-Methylmaleate. (R)-2-Methylmalate <=> 2-Methylmaleate + H2O (R03896, EC 4.2.1.35). Catalysed by 3-isopropylmalate/(R)-2-methylmalate dehydratase large subunit: leuC; 3-isopropylmalate/(R)-2-methylmalate dehydratase small subunit: leuD.
3. 2-Methylmaleate => D-erythro-3-Methylmalate. 2-Methylmaleate + H2O <=> D-erythro-3-Methylmalate (R03898, EC 4.2.1.35). Catalysed by 3-isopropylmalate/(R)-2-methylmalate dehydratase large subunit: leuC; 3-isopropylmalate/(R)-2-methylmalate dehydratase small subunit: leuD.
4. D-erythro-3-Methylmalate => 2-Oxobutanoate. 2-Oxobutanoate + CO2 + NADH + H+ <=> D-erythro-3-Methylmalate + NAD+ (R00994, EC 1.1.1.85). Catalysed by 3-isopropylmalate dehydrogenase: leuB.

Further reactions
L-Threonine => 2-Oxobutanoate. L-Threonine <=> 2-Oxobutanoate + Ammonia (R00996, EC 4.3.1.19). Catalysed by threonine dehydratase: NHU_01045, NHU_01819, NHU_04028.
L-Leucine <=> 4-Methyl-2-oxopentanoate. L-Leucine + 2-Oxoglutarate <=> 4-Methyl-2-oxopentanoate + L-Glutamate (R01090, EC 2.6.1.42). Catalysed by branched-chain amino acid aminotransferase: NHU_00755, ilvE.

This pathway is Valine, leucine and isoleucine biosynthesis - Rhodovulum sulfidophilum.
KEGG pathway rsu00290
Class: Metabolism > Amino acid metabolism

Modules complete in this genome
Valine/isoleucine biosynthesis, pyruvate => valine / 2-oxobutanoate => isoleucine (M00019)
Isoleucine biosynthesis, threonine => 2-oxobutanoate => isoleucine (M00570)
Leucine biosynthesis, 2-oxoisovalerate => 2-oxoisocaproate (M00432)
